Vitamin B6 metabolism - Mycobacterium tuberculosis H37Rv
KEGG pathway mtu00750
Organism: Mycobacterium tuberculosis H37Rv (Prokaryotes > Bacteria > Actinomycetota > Mycobacterium)
Derived from the reference map by orthology, which does not show that the pathway is active here.
Class: Metabolism > Metabolism of cofactors and vitamins

Reactions
- 2-Oxo-3-hydroxy-4-phosphobutanoate <=> O-Phospho-4-hydroxy-L-threonine. O-Phospho-4-hydroxy-L-threonine + 2-Oxoglutarate <=> 2-Oxo-3-hydroxy-4-phosphobutanoate + L-Glutamate (R05085, EC 2.6.1.52). Catalysed by phosphoserine aminotransferase: serC (Rv0884c).
- Pyridoxine phosphate => Pyridoxal phosphate. Pyridoxine phosphate + Oxygen <=> Hydrogen peroxide + Pyridoxal phosphate (R00278, EC 1.4.3.5). Catalysed by pyridoxamine 5'-phosphate oxidase: pdxH (Rv2607).
- D-Ribose 5-phosphate + D-Glyceraldehyde 3-phosphate + L-Glutamine => Pyridoxal phosphate. D-Ribose 5-phosphate + D-Glyceraldehyde 3-phosphate + L-Glutamine <=> Pyridoxal phosphate + L-Glutamate + 3 H2O + Orthophosphate (R10089, EC 4.3.3.6). Catalysed by pyridoxal 5'-phosphate synthase pdxS subunit: snzP (Rv2606c); pyridoxal 5'-phosphate synthase pdxT subunit: snoP (Rv2604c).
- O-Phospho-4-hydroxy-L-threonine => 4-Hydroxy-L-threonine. O-Phospho-4-hydroxy-L-threonine + H2O <=> 4-Hydroxy-L-threonine + Orthophosphate (R05086, EC 4.2.3.1). Catalysed by threonine synthase: thrC (Rv1295).
- Pyridoxine <=> Pyridoxal. Pyridoxine + Oxygen <=> Pyridoxal + Hydrogen peroxide (R01711, EC 1.4.3.5). Catalysed by pyridoxamine 5'-phosphate oxidase: pdxH.
- Pyridoxamine phosphate => Pyridoxal phosphate. Pyridoxamine phosphate + H2O + Oxygen <=> Pyridoxal phosphate + Ammonia + Hydrogen peroxide (R00277, EC 1.4.3.5). Catalysed by pyridoxamine 5'-phosphate oxidase: pdxH.
- Pyridoxamine <=> Pyridoxal. Pyridoxamine + H2O + Oxygen <=> Pyridoxal + Ammonia + Hydrogen peroxide (R01710, EC 1.4.3.5). Catalysed by pyridoxamine 5'-phosphate oxidase: pdxH.

Compounds on the reference map, across all species
Pyridoxal phosphate; L-Glutamine; D-Ribose 5-phosphate; D-Glyceraldehyde 3-phosphate; Succinate semialdehyde; Pyridoxal; Glycolaldehyde; D-Erythrose 4-phosphate; Pyridoxine; Pyridoxamine; Pyridoxine phosphate; Pyridoxamine phosphate; 4-Pyridoxate; 4-Pyridoxolactone; 2-(Acetamidomethylene)succinate; 3-Hydroxy-2-methylpyridine-5-carboxylate; 4-Phospho-D-erythronate; 2-(Hydroxymethyl)-4-oxobutanoate; 3-Hydroxy-2-methylpyridine-4,5-dicarboxylate; 2-(Hydroxymethyl)-3-(acetamidomethylene)succinate; 3-Hydroxy-4-hydroxymethyl-2-methylpyridine-5-carboxylate; 2-Methyl-3-hydroxy-5-formylpyridine-4-carboxylate; Isopyridoxal; 5-Pyridoxolactone; 2-Oxo-3-hydroxy-4-phosphobutanoate; O-Phospho-4-hydroxy-L-threonine; 4-Hydroxy-L-threonine; 2-Amino-3-oxo-4-phosphonooxybutyrate; 3-Amino-2-oxopropyl phosphate

Modules complete in this genome
- Pyridoxal phosphate biosynthesis, R5P + glyceraldehyde-3P + glutamine => pyridoxal-P (M00916)

Related pathways
- Glycolysis / Gluconeogenesis; Pentose phosphate pathway; Glyoxylate and dicarboxylate metabolism; Butanoate metabolism; Thiamine metabolism

References
- Tazoe M et al. Biosynthesis of vitamin B(6) in rhizobium. J Biol Chem 275:11300-5 (2000) doi:10.1074/jbc.275.15.11300
- Yang Y et al. Involvement of the gapA- and epd (gapB)-encoded dehydrogenases in pyridoxal 5'-phosphate coenzyme biosynthesis in Escherichia coli K-12. J Bacteriol 180:4294-9 (1998) PMID:9696782
- Yeh JI et al. Multistate binding in pyridoxine 5'-phosphate synthase: 1.96 A crystal structure in complex with 1-deoxy-D-xylulose phosphate. Biochemistry 41:11649-57 (2002) doi:10.1021/bi026292t
- Laber B et al. Vitamin B6 biosynthesis: formation of pyridoxine 5'-phosphate from 4-(phosphohydroxy)-L-threonine and 1-deoxy-D-xylulose-5-phosphate by PdxA and PdxJ protein. FEBS Lett 449:45-8 (1999) doi:10.1016/S0014-5793(99)00393-2
- Tambasco-Studart M et al. Vitamin B6 biosynthesis in higher plants. Proc Natl Acad Sci U S A 102:13687-92 (2005) doi:10.1073/pnas.0506228102
- Nagase T et al. The mll6786 gene encodes a repressor protein controlling the degradation pathway for vitamin B6 in Mesorhizobium loti. FEMS Microbiol Lett 329:116-22 (2012) doi:10.1111/j.1574-6968.2012.02510.x
